Aromatic Compounds Degradation, B Ketoadipate pathway in Paracoccus aminophilus JCM 7686
Subsystem of EMBL GEMs Paracoccus aminophilus JCM 7686, a genome-scale metabolic model of Paracoccus aminophilus JCM 7686. It holds 5 reactions and 5 genes.
The model file names no subsystems; reactions are grouped by the subsystem or pathway that their identifiers have in BiGG, VMH, KEGG or MetaCyc, so a group may be only a fragment of its pathway.

1. 3-oxoadipate enol-lactone hydrolase (OXOAEL), EC 3.1.1.24
   H2O + 5-Oxo-4,5-dihydrofuran-2-acetate -> H+ + 3-Oxoadipate  (cytosol)
   Genes: WP_020951573.1

2. 3-oxoadipate CoA-transferase (3OADPCOAT), EC 2.8.3.6
   Succinyl-CoA + 3-Oxoadipate -> 3-Oxoadipyl-CoA + Succinate  (cytosol)
   Genes: WP_020952868.1 and WP_020952869.1

3. Vanillateoxygen oxidoreductase  demethylating (VNTDM), EC 1.14.13.82
   H+ + Nicotinamide adenine dinucleotide - reduced + O2 + Vanillate -> Formaldehyde + H2O + Nicotinamide adenine dinucleotide + 3,4-Dihydroxybenzoate  (cytosol)
   Genes: WP_020950692.1 and WP_020952436.1

4. Protocatechuate 3 4 dioxygenase (PCADYOX), EC 1.13.11.3
   O2 + 3,4-Dihydroxybenzoate -> 2 H+ + Cis,cis-Butadiene-1,2,4-tricarboxylate  (cytosol)

5. MUCCY kt (MUCCY_kt), EC 5.5.1.2
   H+ + Cis,cis-Butadiene-1,2,4-tricarboxylate -> 4-Carboxymuconolactone  (cytosol)

Genes: WP_020952868.1, WP_020952869.1, WP_020951573.1, WP_020950692.1, WP_020952436.1